Valine, leucine and isoleucine biosynthesis - Oncorhynchus clarkii lewisi (westslope cutthroat trout)
KEGG pathway ocla00290
Organism: Oncorhynchus clarkii lewisi (westslope cutthroat trout) (Eukaryotes > Animals > Fishes > other Teleostei)
Derived from the reference map by orthology, which does not show that the pathway is active here.
Class: Metabolism > Amino acid metabolism

[Reactions]
- 3-Methyl-2-oxobutanoic acid => L-Valine. L-Valine + 2-Oxoglutarate <=> 3-Methyl-2-oxobutanoic acid + L-Glutamate (R01214, EC 2.6.1.42). Catalysed by branched-chain amino acid aminotransferase: 139364984, 139393168, 139421466.
- (S)-3-Methyl-2-oxopentanoic acid => L-Isoleucine. L-Isoleucine + 2-Oxoglutarate <=> (S)-3-Methyl-2-oxopentanoic acid + L-Glutamate (R02199, EC 2.6.1.42). Catalysed by branched-chain amino acid aminotransferase: 139364984, 139393168, 139421466.
- L-Threonine => 2-Oxobutanoate. L-Threonine <=> 2-Oxobutanoate + Ammonia (R00996, EC 4.3.1.19). Catalysed by threonine dehydratase: 139381413, 139410299; L-serine/L-threonine ammonia-lyase: sdsl (139375072), 139389927, 139410928.
- L-Leucine <=> 4-Methyl-2-oxopentanoate. L-Leucine + 2-Oxoglutarate <=> 4-Methyl-2-oxopentanoate + L-Glutamate (R01090, EC 2.6.1.42). Catalysed by branched-chain amino acid aminotransferase: 139364984, 139393168, 139421466.

[Compounds on the reference map, across all species]
Pyruvate; Acetyl-CoA; 2-Oxobutanoate; L-Leucine; 3-Methyl-2-oxobutanoic acid; L-Valine; L-Threonine; 4-Methyl-2-oxopentanoate; L-Isoleucine; (S)-3-Methyl-2-oxopentanoic acid; 2-Methylmaleate; alpha-Isopropylmalate; (R)-2-Methylmalate; 2-Isopropylmaleate; 3-Hydroxy-3-methyl-2-oxobutanoic acid; (2S)-2-Isopropyl-3-oxosuccinate; (R)-2,3-Dihydroxy-3-methylbutanoate; (2R,3S)-3-Isopropylmalate; (S)-2-Aceto-2-hydroxybutanoate; (R)-2,3-Dihydroxy-3-methylpentanoate; (S)-2-Acetolactate; D-erythro-3-Methylmalate; (R)-3-Hydroxy-3-methyl-2-oxopentanoate

[Related pathways]
- Glycine, serine and threonine metabolism; Valine, leucine and isoleucine degradation; Pyruvate metabolism
